Organism: candidate division MSBL1 archaeon SCGC-AAA261F17. Proteins placed by automatic annotation (unreviewed entries).

Sub-pathway: dUMP from dCTP (dUTP route)
Step 1 of 2: dCTP deaminase (EC 3.5.4.13). Genes: dcd (AKJ44_00035, A0A133V7V5)
  dCTP + H2O + H(+) = dUTP + NH4(+) [RHEA:22680]

Pathway: dUMP biosynthesis (pyrimidine metabolism) in candidate division MSBL1 archaeon SCGC-AAA261F17.
